Phosphatidylglycerol biosynthesis in Helicobacter felis ATCC 49179

Class: Phospholipid metabolism. Proteins placed by automatic annotation (unreviewed entries).

Other members. Genes: pgpA (Hfelis_07650, E7ABH0)
